Valine, leucine and isoleucine biosynthesis in unclassified Erysipelotrichaceae (metagenomic species pangenome msp_0500)
Subsystem of Gut microbiome atlas model msp_0500, a genome-scale metabolic model of unclassified Erysipelotrichaceae (metagenomic species pangenome msp_0500). It holds 13 reactions.
The model file names no subsystems; reactions are grouped by the subsystem or pathway that their identifiers have in BiGG, VMH, KEGG or MetaCyc, so a group may be only a fragment of its pathway.

1. rxn00735, EC 1.1.1.85
   NADH + CO2 + 2-Oxobutyrate <=> NAD + D-erythro-3-Methylmalate  (cytosol)

2. rxn02751
   H2O + Citraconate <=> D-erythro-3-Methylmalate  (cytosol)

3. L-Valine:pyruvate aminotransferase (rxn00904), EC 2.6.1.66
   Pyruvate + L-Valine <=> L-Alanine + 3-Methyl-2-oxobutanoate  (cytosol)

4. 3-Carboxy-3-hydroxy-4-methylpentanoate 3-methyl-2-oxobutanoate-lyase (rxn00902), EC 2.3.3.13, 4.1.3.12
   H2O + Acetyl-CoA + 3-Methyl-2-oxobutanoate => CoA + H+ + 2-Isopropylmalate  (cytosol)

5. 2-Isopropylmalate hydro-lyase (rxn02789), EC 4.2.1.33
   2-Isopropylmalate <=> H2O + 2-Isopropylmaleate  (cytosol)

6. 3-Isopropylmalate hydro-lyase (rxn02811), EC 4.2.1.33
   3-Isopropylmalate <=> H2O + 2-Isopropylmaleate  (cytosol)

7. (R)-2-Methylmalate hydro-lyase (rxn02749), EC 4.2.1.35
   D-Citramalate <=> H2O + Citraconate  (cytosol)

8. 3-Isopropylmalate:NAD+ oxidoreductase (rxn03062), EC 1.1.1.85
   NAD + 3-Isopropylmalate <=> NADH + H+ + 2-isopropyl-3-oxosuccinate  (cytosol)

9. (R)-2,3-Dihydroxy-3-methylbutanoate:NADP+ oxidoreductase (rxn03068), EC 1.1.1.86
   NADPH + H+ + 2-Oxo-3-hydroxyisovalerate => NADP + 2,3-Dihydroxy-isovalerate  (cytosol)

10. 2-aceto-2-hydroxybutanoate synthase (rxn08043), EC 4.1.3.18
   Pyruvate + H+ + 2-Oxobutyrate => CO2 + 2-Aceto-2-hydroxybutanoate  (cytosol)

11. (S)-2-Aceto-2-hydroxybutanoate:NADP+ oxidoreductase (isomerizing) (rxn03436), EC 1.1.1.86, 5.4.99.3
   2-Aceto-2-hydroxybutanoate <=> (R)-3-Hydroxy-3-methyl-2-oxopentanoate  (cytosol)

12. (R)-2,3-Dihydroxy-3-methylpentanoate:NADP+ oxidoreductase (rxn03435), EC 1.1.1.86
   NADPH + H+ + (R)-3-Hydroxy-3-methyl-2-oxopentanoate => NADP + 2,3-Dihydroxy-3-methylvalerate  (cytosol)

13. (R)-2,3-Dihydroxy-3-methylpentanoate hydro-lyase (rxn03437), EC 4.2.1.9
   2,3-Dihydroxy-3-methylvalerate => H2O + 3MOP  (cytosol)